Organism: Digitaria exilis
Source: MapMan bin assignment (PLAZA 5.0)

Genes assigned to this bin (4):
Dexi9A01G0001890, Dexi7B01G0007420, Dexi7A01G0006490, Dexi9B01G0001810

MapMan bin: Coenzyme metabolism > NAD/NADP biosynthesis > Preiss-Handler salvage pathway > nicotinate phosphoribosyltransferase (NAPRT)
Identifier: 7.9.2.2
Parent bin: Coenzyme metabolism > NAD/NADP biosynthesis > Preiss-Handler salvage pathway
